Methionine biosynthesis in Flagellatimonas centrodinii R2A-3

Genome GCF_016918765.2 (Gammaproteobacteria); 6 of 10 orthologous groups present.

- ThrA, Homoserine dehydrogenase (COG0460; EC 1.1.1.3): JN531_RS13690 (WP_228349418.1, 437 aa)
- MetC, Cystathionine gamma-synthase (COG0626; EC 2.5.1.48): JN531_RS14835 (WP_228349626.1, 395 aa)
- MET2, Homoserine O-acetyltransferase (COG2021; EC 2.3.1.31): JN531_RS10300 (WP_228348783.1, 381 aa)
- MetH1, Methionine synthase I (cobalamin-dependent), methyltransferase domain (COG0646; EC 2.1.1.13): JN531_RS07190 (WP_228348184.1, 1259 aa)
- MetH2, Methionine synthase I, cobalamin-binding domain (COG1410; EC 2.1.1.13): JN531_RS07190 (WP_228348184.1, 1259 aa)
- MetK, S-adenosylmethionine synthetase (COG0192; EC 2.5.1.6): JN531_RS09050 (WP_228348545.1, 406 aa)
Not found in this genome: MetA (COG1897), MET17 (COG2873), MetE (COG0620), MetK2 (COG1812)
